Pathway: Selenocompound metabolism - Candidatus Doolittlea endobia
KEGG pathway den00450
Organism: Candidatus Doolittlea endobia (Prokaryotes > Bacteria > Enterobacteria > Doolittlea)
Derived from the reference map by orthology, which does not show that the pathway is active here.
Class: Metabolism > Metabolism of other amino acids

[Reactions]
  L-Selenocysteine => L-Alanine + Hydrogen selenide. L-Selenocysteine + Reduced acceptor <=> Hydrogen selenide + L-Alanine + Acceptor (R03599, EC 4.4.1.16). Catalysed by cysteine desulfurase / selenocysteine lyase: sufS (MHIR_DE00426).
  L-Selenomethionine => Selenomethionyl-tRNA(Met). ATP + L-Selenomethionine + tRNA(Met) <=> AMP + Diphosphate + Selenomethionyl-tRNA(Met) (R04773, EC 6.1.1.10). Catalysed by methionyl-tRNA synthetase: metG_1 (MHIR_DE00052).
  Selenite => Hydrogen selenide. Hydrogen selenide + 3 NADP+ + 3 H2O <=> Selenite + 3 NADPH + 5 H+ (R03596, EC 1.8.1.9). Catalysed by thioredoxin reductase (NADPH): trxB (MHIR_DE00600).
  Methylselenic acid => Methaneselenol. 2 NADPH + 2 H+ + Methylselenic acid <=> 2 NADP+ + 2 H2O + Methaneselenol (R09372, EC 1.8.1.9). Catalysed by thioredoxin reductase (NADPH): trxB.
